# Cobalamin transport and metabolism - Tautonia plasticadhaerens
KEGG pathway tpla04980
Organism: Tautonia plasticadhaerens (Prokaryotes > Bacteria > Planctomycetota > Tautonia)
Genes are placed on KEGG's reference pathway by orthology. The organism may not use every step.
Class: Organismal Systems > Digestive system

[Interactions and regulation (reference wiring, genes placed by orthology)]
yvqK activates Cob(II)alamin by binding.
Cobamide coenzyme activates scpA/mutB.
Cobamide coenzyme binds ElP_40020 [MMAA].
ElP_40020 [MMAA] binds scpA/mutB.

[Genes]
metH (ElP_17840): 5-methyltetrahydrofolate--homocysteine methyltransferase [K00548; EC 2.1.1.13]
yvqK (ElP_64750): cob(I)alamin adenosyltransferase [K00798; EC 2.5.1.17]
scpA (ElP_40000): methylmalonyl-CoA mutase [K01847; EC 5.4.99.2]
mutB (ElP_40010): methylmalonyl-CoA mutase [K01847; EC 5.4.99.2]
ElP_40020: GTPase [K07588; EC 3.6.5.-]
